fwgem Scytosiphon promiscuus MALE: D-myo-inositol (1,4,5,6)-tetrakisphosphate biosynthesis
Organism: Scytosiphon promiscuus
3 reactions and 4 genes.

1. ATP:1D-myo-inositol-1,3,4-trisphosphate 6-phosphotransferase
   D-myo-inositol (1,3,4)-trisphosphate + ATP → H+ + D-myo-inositol (1,3,4,6)-tetrakisphosphate + ADP  (cytosol)
   Genes: (S_promiscuus_M_contig14_3019_1) or (S_promiscuus_M_contig20_5903_1) or (S_promiscuus_M_contig57_15737_1)

2. ATP:1D-myo-inositol-1,3,4,6-tetrakisphosphate 5-phosphotransferase
   D-myo-inositol (1,3,4,6)-tetrakisphosphate + ATP → H+ + D-myo-inositol 1,3,4,5,6-pentakisphosphate + ADP  (cytosol)
   Genes: S_promiscuus_M_contig23_6704_1

3. ATP:1D-myo-inositol-1,4,5-trisphosphate 6-phosphotransferase
   D-myo-inositol (1,4,5,6)-tetrakisphosphate + ATP → H+ + D-myo-inositol 1,3,4,5,6-pentakisphosphate + ADP  (cytosol)
   Genes: S_promiscuus_M_contig23_6704_1